Galactose metabolism in Meyerozyma guilliermondii (strain ATCC 6260 / CBS 566 / DSM 6381 / JCM 1539 / NBRC 10279 / NRRL Y-324)
Subsystem of Path2Models BMID000000141588, a genome-scale metabolic model of Meyerozyma guilliermondii (strain ATCC 6260 / CBS 566 / DSM 6381 / JCM 1539 / NBRC 10279 / NRRL Y-324). It holds 25 reactions and 17 genes.
The model assigns no subsystems; reactions are grouped by the KEGG pathway of their KEGG reaction, so a group may be only a fragment of its pathway. Arrows are two-way because the pipeline did not curate directions.

1. alpha-D-Glucose 1-phosphate 1,6-phosphomutase (MNXR34277_i), EC 5.4.2.10, 5.4.2.2, 5.4.2.5, 5.4.2.6, 5.4.2.8
   alpha-D-glucose 6-phosphate(2-) <-> alpha-D-glucose 1-phosphate(2-)  (intracellular)
   Genes: PGUG_02229 or PGM2

2. UTP:alpha-D-glucose-1-phosphate uridylyltransferase (MNXR37123_i), EC 2.7.7.9
   H(+) + diphosphate(3-) + UDP-D-glucose(2-) <-> H(+) + UTP (3-) + alpha-D-glucose 1-phosphate(2-)  (intracellular)
   Genes: UGP1

3. UDP-glucose:alpha-D-galactose-1-phosphate uridylyltransferase (MNXR56013_i), EC 2.7.7.12
   alpha-D-galactose 1-phosphate(2-) + UDP-D-glucose(2-) <-> alpha-D-glucose 1-phosphate(2-) + UDP-alpha-D-galactose  (intracellular)
   Genes: GAL7

4. UDP-glucose 4-epimerase (MNXR55998_i), EC 5.1.3.2
   UDP-D-glucose(2-) <-> UDP-alpha-D-galactose  (intracellular)
   Genes: GAL10

5. UTP:alpha-D-galactose-1-phosphate uridylyltransferase (MNXR55540_i), EC 2.7.7.10
   H(+) + diphosphate(3-) + UDP-alpha-D-galactose <-> H(+) + UTP (3-) + alpha-D-galactose 1-phosphate(2-)  (intracellular)
   Genes: GAL7

6. ATP:D-galactose 1-phosphotransferase (MNXR32659_i), EC 2.7.1.6
   H(+) + alpha-D-galactose 1-phosphate(2-) + ADP <-> ATP + D-galactopyranose  (intracellular)
   Genes: GAL1

7. R03634 (MNXR35877_i), EC 3.2.1.22
   raffinose + D-galactopyranose <-> stachyose + H2O  (intracellular)
   Genes: PGUG_04594 or PGUG_04883

8. Stachyose fructohydrolase (MNXR59507_i), EC 3.2.1.26
   stachyose + H2O <-> beta-D-fructofuranose + manninotriose  (intracellular)
   Genes: PGUG_02777

9. R05549 (MNXR59878_i), EC 3.2.1.22
   melibiose + D-galactopyranose <-> manninotriose + H2O  (intracellular)
   Genes: PGUG_04594 or PGUG_04883

10. sucrose glucohydrolase (MNXR55928_i), EC 3.2.1.10, 3.2.1.20, 3.2.1.26, 3.2.1.48
   sucrose + H2O <-> beta-D-fructofuranose + D-glucopyranose  (intracellular)
   Genes: PGUG_01643 or MAL2

11. Raffinose fructohydrolase (MNXR55876_i), EC 3.2.1.26
   H2O + raffinose <-> melibiose + beta-D-fructofuranose  (intracellular)
   Genes: PGUG_02777

12. melibiose galactohydrolase (MNXR31035_i), EC 3.2.1.20, 3.2.1.22
   melibiose + H2O <-> D-glucopyranose + D-galactopyranose  (intracellular)
   Genes: PGUG_04594 or PGUG_04883

13. Raffinose galactohydrolase (MNXR32322_i), EC 3.2.1.22
   H2O + raffinose <-> sucrose + D-galactopyranose  (intracellular)
   Genes: PGUG_04594 or PGUG_04883

14. Galactosylglycerol galactohydrolase (MNXR31560_i), EC 3.2.1.22
   H2O + 3-beta-D-galactosyl-sn-glycerol <-> alditol + D-galactopyranose  (intracellular)
   Genes: PGUG_04594 or PGUG_04883

15. Epimelibiose galactohydrolase (MNXR31168_i), EC 3.2.1.22
   H2O + Epimelibiose <-> D-mannopyranose + D-galactopyranose  (intracellular)
   Genes: PGUG_04594 or PGUG_04883

16. Melibiitol galactohydrolase (MNXR55703_i), EC 3.2.1.22
   H2O + 1-O-β-D-glucopyranosyl-D-mannitol <-> D-glucitol + D-galactopyranose  (intracellular)
   Genes: PGUG_04594 or PGUG_04883

17. 3-O-alpha-D-Galactosyl-1D-myo-inositol galactohydrolase (MNXR31508_i), EC 3.2.1.22
   H2O + alpha-D-galactosyl-(1->3)-1D-myo-inositol <-> myo-inositol + D-galactopyranose  (intracellular)
   Genes: PGUG_04594 or PGUG_04883

18. Lactose galactohydrolase (MNXR35625_i), EC 3.2.1.108, 3.2.1.23
   H2O + lactose <-> D-galactopyranose + alpha-D-glucose  (intracellular)
   Genes: PGUG_00009

19. ATP:alpha-D-glucose 6-phosphotransferase (MNXR14890_i), EC 2.7.1.1, 2.7.1.2
   H(+) + alpha-D-glucose 6-phosphate(2-) + ADP <-> ATP + alpha-D-glucose  (intracellular)
   Genes: HXK1 or HXK2 or GLK1

20. alpha-D-Glucose 6-phosphate phosphohydrolase (MNXR14892_i), EC 3.1.3.9
   H2O + alpha-D-glucose 6-phosphate(2-) <-> phosphate + alpha-D-glucose  (intracellular)
   Genes: HXK1 or HXK2 or GLK1

21. Galactan galactohydrolase (MNXR59222_i), EC 3.2.1.23
   H2O + galactan <-> galactan + D-galactopyranose  (intracellular)
   Genes: PGUG_00009

22. UTP:D-Tagatose 6-phosphate 1-phosphotransferase (MNXR59464_i), EC 2.7.1.11
   2 H(+) + D-tagatose 1,6-bisphosphate + UDP <-> UTP (3-) + D-tagatofuranose 6-phosphate(2-)  (intracellular)
   Genes: PFK1 or PFK2

23. ATP:D-tagatose-6-phosphate 1-phosphotransferase (MNXR4173_i), EC 2.7.1.11, 2.7.1.144, 2.7.1.145, 2.7.1.56
   H(+) + D-tagatose 1,6-bisphosphate + ADP <-> ATP + D-tagatofuranose 6-phosphate(2-)  (intracellular)
   Genes: PFK1 or PFK2

24. CTP:D-Tagatose 6-phosphate 1-phosphotransferase (MNXR59463_i), EC 2.7.1.11
   2 H(+) + D-tagatose 1,6-bisphosphate + CDP <-> CTP(3-) + D-tagatofuranose 6-phosphate(2-)  (intracellular)
   Genes: PFK1 or PFK2

25. ITP:D-Tagatose 6-phosphate 1-phosphotransferase (MNXR59465_i), EC 2.7.1.11
   2 H(+) + D-tagatose 1,6-bisphosphate + IDP <-> ITP(3-) + D-tagatofuranose 6-phosphate(2-)  (intracellular)
   Genes: PFK1 or PFK2

Genes: PGUG_02229, PGM2, HXK1, HXK2, GLK1, UGP1, PGUG_04594, PGUG_04883, PFK1, PFK2, PGUG_02777, PGUG_01643, MAL2, PGUG_00009, GAL10, GAL7, GAL1